Thiamine diphosphate biosynthesis in Granulicella aggregans

Class: Cofactor biosynthesis. Proteins placed by automatic annotation (unreviewed entries).

Sub-pathway: thiamine phosphate from 4-amino-2-methyl-5-diphosphomethylpyrimidine and 4-methyl-5-(2-phosphoethyl)-thiazole
Step 1 of 1: thiamine phosphate synthase (EC 2.5.1.3). Genes: thiE (HDF16_002501, A0A7W7ZDC4)
  2-[(2R,5Z)-2-carboxy-4-methylthiazol-5(2H)-ylidene]ethyl phosphate + 4-amino-2-methyl-5-(diphosphooxymethyl)pyrimidine + 2 H(+) = thiamine phosphate + CO2 + diphosphate [RHEA:47844]
  4-methyl-5-(2-phosphooxyethyl)-thiazole + 4-amino-2-methyl-5-(diphosphooxymethyl)pyrimidine + H(+) = thiamine phosphate + diphosphate [RHEA:22328]
  2-(2-carboxy-4-methylthiazol-5-yl)ethyl phosphate + 4-amino-2-methyl-5-(diphosphooxymethyl)pyrimidine + 2 H(+) = thiamine phosphate + CO2 + diphosphate [RHEA:47848]

Sub-pathway: thiamine diphosphate from thiamine phosphate
Step 1 of 1: thiamine-phosphate kinase (EC 2.7.4.16). Genes: thiL (HDF16_001458, A0A7W7ZBL9)
  thiamine phosphate + ATP = thiamine diphosphate + ADP [RHEA:15913]

Not placed at a step:
Member: phosphomethylpyrimidine synthase (EC 4.1.99.17). Genes: thiC (HDF16_000809, A0A7W7ZA68)
  5-amino-1-(5-phospho-beta-D-ribosyl)imidazole + S-adenosyl-L-methionine = 4-amino-2-methyl-5-(phosphooxymethyl)pyrimidine + CO + 5'-deoxyadenosine + formate + L-methionine + 3 H(+) [RHEA:24840]
Member: thiazole synthase (EC 2.8.1.10). Genes: thiG (HDF16_003637, A0A7W7ZFE8)
  [ThiS sulfur-carrier protein]-C-terminal-Gly-aminoethanethioate + 2-iminoacetate + 1-deoxy-D-xylulose 5-phosphate = [ThiS sulfur-carrier protein]-C-terminal Gly-Gly + 2-[(2R,5Z)-2-carboxy-4-methylthiazol-5(2H)-ylidene]ethyl phosphate + 2 H2O + H(+) [RHEA:26297]
